# Fructose and mannose metabolism - Hoskinsella hominis
KEGG pathway ehn00051
Organism: Hoskinsella hominis (Prokaryotes > Bacteria > other Bacillota > Hoskinsella)
Derived from the reference map by orthology, which does not show that the pathway is active here.
Class: Metabolism > Carbohydrate metabolism

Reactions
  D-Fructose => D-Fructose 6-phosphate. ATP + D-Fructose <=> ADP + D-Fructose 6-phosphate (R00760, EC 2.7.1.4). Catalysed by fructokinase: H9Q80_12355.
  D-Fructose 6-phosphate => D-Fructose 1,6-bisphosphate. ATP + D-Fructose 6-phosphate <=> ADP + D-Fructose 1,6-bisphosphate (R00756, EC 2.7.1.11). Catalysed by 6-phosphofructokinase 1: pfkA (H9Q80_15110).
  D-Fructose 6-phosphate <=> D-Fructose 1,6-bisphosphate. Diphosphate + D-Fructose 6-phosphate <=> Orthophosphate + D-Fructose 1,6-bisphosphate (R00764, EC 2.7.1.90). Catalysed by diphosphate-dependent phosphofructokinase: H9Q80_13010.
  D-Fructose 1,6-bisphosphate <=> D-Glyceraldehyde 3-phosphate. D-Fructose 1,6-bisphosphate <=> Glycerone phosphate + D-Glyceraldehyde 3-phosphate (R01068, EC 4.1.2.13). Catalysed by fructose-bisphosphate aldolase, class I: H9Q80_08510; fructose-bisphosphate aldolase, class II: fba (H9Q80_02775), H9Q80_04850.
  D-Glyceraldehyde 3-phosphate <=> Glycerone phosphate (R01015, EC 5.3.1.1). Catalysed by triosephosphate isomerase (TIM): H9Q80_01170.
  D-Fructose 1-phosphate <=> Glycerone phosphate + D-Glyceraldehyde (R02568, EC 4.1.2.13). Catalysed by fructose-bisphosphate aldolase, class I: H9Q80_08510; fructose-bisphosphate aldolase, class II: fba, H9Q80_04850.
  D-Fructose 1-phosphate => D-Fructose 1,6-bisphosphate. ATP + D-Fructose 1-phosphate <=> ADP + D-Fructose 1,6-bisphosphate (R13203, EC 2.7.1.56). Catalysed by 1-phosphofructokinase: pfkB (H9Q80_11095).
  D-Fructose => D-Fructose 1-phosphate. Protein N(pi)-phospho-L-histidine + D-Fructose <=> Protein histidine + D-Fructose 1-phosphate (R03232, EC 2.7.1.202). Catalysed by fructose PTS system EIIA component: H9Q80_04865; fructose PTS system EIIB component: H9Q80_04860; fructose PTS system EIIBC or EIIC component: H9Q80_04855.
  D-Mannose => D-Mannose 6-phosphate. Protein N(pi)-phospho-L-histidine + D-Mannose <=> Protein histidine + D-Mannose 6-phosphate (R02630, EC 2.7.1.191). Catalysed by mannose PTS system EIIA component: H9Q80_01110, H9Q80_06985; mannose PTS system EIIAB component: H9Q80_01130; mannose PTS system EIIC component: H9Q80_01140, H9Q80_01150; mannose PTS system EIID component: H9Q80_00600, H9Q80_01135, H9Q80_01145.
  L-Rhamnose <=> L-Rhamnulose (R02437, EC 5.3.1.14). Catalysed by L-rhamnose isomerase: H9Q80_10250.
  L-Rhamnulose => L-Rhamnulose 1-phosphate. ATP + L-Rhamnulose <=> ADP + L-Rhamnulose 1-phosphate (R03014, EC 2.7.1.5). Catalysed by rhamnulokinase: rhaB (H9Q80_10245).
  L-Rhamnulose 1-phosphate => (S)-Lactaldehyde + Glycerone phosphate. L-Rhamnulose 1-phosphate <=> Glycerone phosphate + (S)-Lactaldehyde (R02263, EC 4.1.2.19). Catalysed by rhamnulose-1-phosphate aldolase: rhaD (H9Q80_07770), rhaD (H9Q80_10255).
  Sorbitol 6-phosphate <=> Sorbose 1-phosphate. Sorbitol 6-phosphate + NADP+ <=> Sorbose 1-phosphate + NADPH + H+ (R03234, EC 1.1.1.-). Catalysed by L-sorbose 1-phosphate reductase: H9Q80_11100.
  D-Allose 6-phosphate <=> D-Allulose 6-phosphate (R09030, EC 5.3.1.6). Catalysed by ribose 5-phosphate isomerase B: rpiB (H9Q80_08205).
  Mannitol => D-Mannitol 1-phosphate. Protein N(pi)-phospho-L-histidine + Mannitol <=> Protein histidine + D-Mannitol 1-phosphate (R02704, EC 2.7.1.197). Catalysed by mannitol PTS system EIICBA or EIICB component: H9Q80_11080.
